Serine biosynthesis in Acinetobacter baumannii ATCC 17978-VU

Genome GCF_001593425.2 (Gammaproteobacteria); 4 of 4 orthologous groups present.

- SerA, Phosphoglycerate dehydrogenase (COG0111; EC 1.1.1.95): AUO97_RS02100 (WP_000706087.1, 355 aa), AUO97_RS04765 (WP_000077814.1, 410 aa)
  (2R)-3-phosphoglycerate + NAD(+) = 3-phosphooxypyruvate + NADH + H(+)
- SerC, Phosphoserine aminotransferase (COG1932; EC 2.6.1.52): AUO97_RS01995 (WP_001203181.1, 359 aa)
  (1) O-phospho-L-serine + 2-oxoglutarate = 3-phosphooxypyruvate + L-glutamate. (2) 4-(phosphooxy)-L-threonine + 2-oxoglutarate = (R)-3-hydroxy-2-oxo-4-phosphooxybutanoate + L-glutamate
- SerB, Phosphoserine phosphatase (COG0560; EC 3.1.3.3): AUO97_RS01370 (WP_000271369.1, 218 aa), AUO97_RS02850 (WP_000406996.1, 205 aa), AUO97_RS04200 (WP_001046660.1, 197 aa), AUO97_RS05870 (WP_000659468.1, 218 aa), AUO97_RS07800 (WP_001206799.1, 407 aa), AUO97_RS09495 (WP_000761586.1, 216 aa)
  (1) O-phospho-L-serine + H2O = L-serine + phosphate. (2) O-phospho-D-serine + H2O = D-serine + phosphate
- GlyA, Glycine/serine hydroxymethyltransferase (COG0112; EC 2.1.2.1): AUO97_RS00455 (WP_000457893.1, 417 aa)
  (6R)-5,10-methylene-5,6,7,8-tetrahydrofolate + glycine + H2O = (6S)-5,6,7,8-tetrahydrofolate + L-serine
